A KEGG organism pathway
Organism: Flavivirga eckloniae (Prokaryotes > Bacteria > Bacteroidota > Flavivirga)
The steps and any description are KEGG's general ones. This genome's genes are matched to them by orthology.

[Reactions]
  Daidzin => Daidzein. Daidzin + H2O <=> Daidzein + beta-D-Glucose (R13051, EC 3.2.1.21). Catalysed by beta-glucosidase: C1H87_21745, C1H87_21750, C1H87_03905, C1H87_03940, C1H87_05055, C1H87_08915, C1H87_14060, C1H87_18440, C1H87_18875; beta-glucosidase: C1H87_20430.
  Genistin => Genistein. Genistin + H2O <=> Genistein + beta-D-Glucose (R13052, EC 3.2.1.21). Catalysed by beta-glucosidase: C1H87_21745, C1H87_21750, C1H87_03905, C1H87_03940, C1H87_05055, C1H87_08915, C1H87_14060, C1H87_18440, C1H87_18875; beta-glucosidase: C1H87_20430.
  Isoquercitrin => Quercetin. Isoquercitrin + H2O <=> Quercetin + beta-D-Glucose (R13065, EC 3.2.1.21). Catalysed by beta-glucosidase: C1H87_21745, C1H87_21750, C1H87_03905, C1H87_03940, C1H87_05055, C1H87_08915, C1H87_14060, C1H87_18440, C1H87_18875; beta-glucosidase: C1H87_20430.
  Naringenin 7-O-beta-D-glucoside => Naringenin. Naringenin 7-O-beta-D-glucoside + H2O <=> Naringenin + beta-D-Glucose (R13081, EC 3.2.1.21). Catalysed by beta-glucosidase: C1H87_21745, C1H87_21750, C1H87_03905, C1H87_03940, C1H87_05055, C1H87_08915, C1H87_14060, C1H87_18440, C1H87_18875; beta-glucosidase: C1H87_20430.

This pathway is Degradation of flavonoids - Flavivirga eckloniae.
KEGG pathway fek00946
Class: Metabolism > Biosynthesis of other secondary metabolites
